Glycolysis in Paenibacillus nanensis

Class: Carbohydrate degradation. Proteins placed by automatic annotation (unreviewed entries).

Sub-pathway: D-glyceraldehyde 3-phosphate and glycerone phosphate from D-glucose
Step 2 of 4: glucose-6-phosphate isomerase (EC 5.3.1.9). Genes: pgi (D3P08_12070, A0A3A1UZX1)
  alpha-D-glucose 6-phosphate = beta-D-fructose 6-phosphate [RHEA:11816]
Step 3 of 4: 6-phosphofructokinase (EC 2.7.1.11). Genes: pfkA (D3P08_07360, A0A3A1V2Q0)
  beta-D-fructose 6-phosphate + ATP = beta-D-fructose 1,6-bisphosphate + ADP + H(+) [RHEA:16109]

Sub-pathway: D-glyceraldehyde 3-phosphate from glycerone phosphate
Step 1 of 1: triose-phosphate isomerase (EC 5.3.1.1). Genes: tpiA (D3P08_00025, A0A3A1VHW1)
  D-glyceraldehyde 3-phosphate = dihydroxyacetone phosphate [RHEA:18585]

Sub-pathway: pyruvate from D-glyceraldehyde 3-phosphate
Step 2 of 5: phosphoglycerate kinase (EC 2.7.2.3). Genes: pgk (D3P08_00020, A0A3A1VR91)
  (2R)-3-phosphoglycerate + ATP = (2R)-3-phospho-glyceroyl phosphate + ADP [RHEA:14801]
Step 3 of 5: phosphoglycerate mutase (2,3-diphosphoglycerate-dependent) (EC 5.4.2.11); phosphoglycerate mutase (2,3-diphosphoglycerate-independent) (EC 5.4.2.12). Genes: gpmI (D3P08_00030, A0A3A1VJW4)
  (2R)-2-phosphoglycerate = (2R)-3-phosphoglycerate [RHEA:15901]
Step 4 of 5: phosphopyruvate hydratase (EC 4.2.1.11). Genes: eno (D3P08_00035, A0A3A1VNC5)
  (2R)-2-phosphoglycerate = phosphoenolpyruvate + H2O [RHEA:10164]
Step 5 of 5: pyruvate kinase (EC 2.7.1.40). Genes: pyk (D3P08_26350, A0A3A1UHJ2), pyk (D3P08_09535, A0A3A1UYS3)
  pyruvate + ATP = phosphoenolpyruvate + ADP + H(+) [RHEA:18157]
